Butanoate metabolism in Lachnospiraceae nov ERR1204058
Subsystem of AGORA2 Lachnospiraceae nov ERR1204058, a genome-scale metabolic model of Lachnospiraceae nov ERR1204058, version 2.01. It holds 4 reactions and 4 genes.
Reactions are grouped by the subsystem they have in other AGORA2 strains.

1. acyl-CoA dehydrogenase (butanoyl-CoA), EC 1.3.8.1
   crotonoyl-CoA(4-) + proton + Nicotinamide adenine dinucleotide - reduced <-> Butanoyl-CoA + Nicotinamide adenine dinucleotide  (cytoplasm)
   Genes: ERR1204058.contigs.RAST.CDS.1400

2. Phosphate butyryltransferase (EC 2.3.1.19)
   Butanoyl-CoA + hydrogenphosphate <-> Butanoyl phosphate + Coenzyme A  (cytoplasm)
   Genes: ERR1204058.contigs.RAST.CDS.770

3. Butyrate kinase, reversible, EC 2.7.2.7
   ATP + Butyrate <-> ADP + Butanoyl phosphate  (cytoplasm)
   Genes: ERR1204058.contigs.RAST.CDS.769

4. acetoacetyl-CoA reductase reversible
   Acetoacetyl-CoA + proton + Nicotinamide adenine dinucleotide phosphate - reduced -> (S)-3-hydroxybutanoyl-CoA(4-) + Nicotinamide adenine dinucleotide phosphate  (cytoplasm)
   Genes: ERR1204058.contigs.RAST.CDS.1399

Genes: ERR1204058.contigs.RAST.CDS.1400, ERR1204058.contigs.RAST.CDS.769, ERR1204058.contigs.RAST.CDS.770, ERR1204058.contigs.RAST.CDS.1399